One subsystem of EMBL GEMs Desulfonauticus submarinus DSM 15269, a genome-scale metabolic model of Desulfonauticus submarinus DSM 15269: 20 reactions and 12 genes.
The model file names no subsystems; reactions are grouped by the subsystem or pathway that their identifiers have in BiGG, VMH, KEGG or MetaCyc, so a group may be only a fragment of its pathway.

1. Acetaldehyde reversible transport
   Acetaldehyde [extracellular space] <-> Acetaldehyde [cytosol]
   Genes: none (spontaneous)

2. D arabinose reversible transport
   D Arabinose [extracellular space] <-> D Arabinose [cytosol]

3. Butyrate transport via proton symport, reversible
   Butyrate (n-C4:0) [extracellular space] + H+ [extracellular space] <-> Butyrate (n-C4:0) [cytosol] + H+ [cytosol]

4. Benzoate transport (diffusion)
   Benzoate [extracellular space] <-> Benzoate [cytosol]
   Genes: none (spontaneous)

5. CO2 transporter via diffusion
   CO2 [extracellular space] <-> CO2 [cytosol]
   Genes: none (spontaneous)

6. D lactate transport via proton symport
   H+ [extracellular space] + D-Lactate [extracellular space] <-> H+ [cytosol] + D-Lactate [cytosol]

7. Ethanolamine transport via diffusion  extracellular
   Ethanolamine [extracellular space] <-> Ethanolamine [cytosol]

8. H2O transport via diffusion
   H2O [extracellular space] <-> H2O [cytosol]
   Genes: none (spontaneous)

9. H2St
   Hydrogen sulfide [extracellular space] <-> Hydrogen sulfide [cytosol]
   Genes: none (spontaneous)

10. Potassium reversible transport  via proton symport
   H+ [extracellular space] + Potassium [extracellular space] -> H+ [cytosol] + Potassium [cytosol]
   Genes: WP_092062205.1 or WP_092062795.1 or WP_092063973.1

11. Methanol diffusion
   Methanol [extracellular space] <-> Methanol [cytosol]

12. Sodium proton antiporter  HNA is 11
   Sodium [cytosol] + H+ [extracellular space] -> H+ [cytosol] + Sodium [extracellular space]
   Genes: WP_092066614.1 or WP_092066618.1

13. Ammonia reversible transport
   Ammonium [extracellular space] <-> Ammonium [cytosol]
   Genes: WP_092066221.1 (can also be spontaneous)

14. O2 transport  diffusion
   O2 [extracellular space] <-> O2 [cytosol]
   Genes: none (spontaneous)

15. Phosphate reversible transport via symport
   H+ [extracellular space] + Phosphate [extracellular space] <-> H+ [cytosol] + Phosphate [cytosol]
   Genes: WP_092062606.1 or WP_092065430.1

16. Pantothenate reversible transport via proton symport
   H+ [extracellular space] + (R)-Pantothenate [extracellular space] <-> H+ [cytosol] + (R)-Pantothenate [cytosol]
   Genes: WP_092065836.1

17. L proline reversible transport via proton symport
   H+ [extracellular space] + L-Proline [extracellular space] <-> H+ [cytosol] + L-Proline [cytosol]
   Genes: WP_092063654.1

18. SO4t4 2
   2 Sodium [extracellular space] + Sulfate [extracellular space] -> 2 Sodium [cytosol] + Sulfate [cytosol]
   Genes: WP_092061467.1

19. Spermidine transport out via proton antiport
   Spermidine [cytosol] + H+ [extracellular space] -> H+ [cytosol] + Spermidine [extracellular space]

20. Uracil transport via facilated diffusion
   Uracil [extracellular space] <-> Uracil [cytosol]
   Genes: WP_092061654.1

Genes: WP_092062205.1, WP_092062795.1, WP_092063973.1, WP_092066614.1, WP_092066618.1, WP_092066221.1, WP_092062606.1, WP_092065430.1, WP_092065836.1, WP_092063654.1, WP_092061467.1, WP_092061654.1

Subsystem: Transport, extracellular